One subsystem of AGORA2 Ralstonia insidiosa FC1138, a genome-scale metabolic model of Ralstonia insidiosa FC1138, version 2.01: 5 reactions and 6 genes.

- ATP + H+ + Propionate -> Propinol adenylate + Diphosphate in the cytosol. Propanoate:CoA ligase (AMP-forming) irreversible, encoded by ACS15_RS26900 or ACS15_RS05835 or ACS15_RS26035 or ACS15_RS19165.
- Propinol adenylate + CoA <-> AMP + H+ + Propanoyl-CoA in the cytosol. Propinol Adenylate:Coa Ligase (AMP-Forming) Ec:6.2.1.17 Ec:6.2.1.1, encoded by ACS15_RS26900 or ACS15_RS19165 or ACS15_RS26035 or ACS15_RS05835. MetaNetX MNXR5630.
- ATP + D-glycerate -> 3-Phospho-D-glycerate + ADP + H+ in the cytosol. ATP:(R)-Glycerate 3-Phosphotransferase Ec:2.7.1.31, encoded by ACS15_RS18965. MetaNetX MNXR2756.
- Isocitrate + NADP+ <-> oxalatosuccinate(3-) + H+ + NADPH in the cytosol. Isocitrate:NADP+ Oxidoreductase (Decarboxylating) Ec:1.1.1.42, encoded by ACS15_RS13165. KEGG R01899; MetaNetX MNXR105340.
- oxalatosuccinate(3-) + H+ -> 2-Oxoglutarate + CO2 in the cytosol. Oxalosuccinate:NADP+ Oxidoreductase (Decarboxylating) Ec:1.1.1.42, encoded by ACS15_RS13165. KEGG R00268; MetaNetX MNXR105305.

Subsystem: Unassigned